A KEGG organism pathway
Organism: Strix uralensis (Ural owl) (Eukaryotes > Animals > Birds > Strigiformes)
Derived from the reference map by orthology, which does not show that the pathway is active here.
Only part of this genome's gene assignments is listed here.

## Reaction sequence 1 (genes listed for only part of it)
1. Dolichyl phosphate D-mannose + [Protein]-L-serine => (Man)1 (Ser/Thr)1. Dolichyl phosphate D-mannose + [Protein]-L-serine <=> Dolichyl phosphate + G13027 (R07620, EC 2.4.1.109). Catalysed by dolichyl-phosphate-mannose-protein mannosyltransferase: POMT2 (141943356), POMT1 (141953180).
2. (Man)1 (Ser/Thr)1 => (GlcNAc)1 (Man)1 (Ser/Thr)1. UDP-N-acetyl-D-glucosamine + G13027 <=> UDP + G13087 (R11407, EC 2.4.1.312). Catalysed by protein O-mannose beta-1,4-N-acetylglucosaminyltransferase: POMGNT2 (141939877).
3. (GlcNAc)1 (Man)1 (Ser/Thr)1 => O-mannose core M3. G13087 + UDP-N-acetyl-D-galactosamine <=> O-mannose core M3 + UDP (R12292, EC 2.4.1.313). Catalysed by beta-1,3-N-acetylgalactosaminyltransferase 2: B3GALNT2 (141941081).
4. O-mannose core M3 => Phospho-core M3. O-mannose core M3 + ATP <=> Phospho-core M3 + ADP (R12293, EC 2.7.1.183). Catalysed by glycoprotein-mannosyl O6-kinase: POMK (141942870).
5. New starting compound: CTP + D-Ribitol 5-phosphate => CDP-ribitol. Reaction R02921.
6. CDP-ribitol + Phospho-core M3 => (GalNAc)1 (GlcNAc)1 (Man)1 (Rib-ol)1 (P)2 (Ser/Thr)1. Phospho-core M3 + CDP-ribitol <=> G13093 + CMP (R12294, EC 2.7.8.-). Catalysed by fukutin: FKTN (141938179).
7. (GalNAc)1 (GlcNAc)1 (Man)1 (Rib-ol)1 (P)2 (Ser/Thr)1 => (GalNAc)1 (GlcNAc)1 (Man)1 (Rib-ol)2 (P)3 (Ser/Thr)1. Reaction R12295.
8. (GalNAc)1 (GlcNAc)1 (Man)1 (Rib-ol)2 (P)3 (Ser/Thr)1 => (GalNAc)1 (GlcNAc)1 (Man)1 (Rib-ol)2 (Xyl)1 (P)3 (Ser/Thr)1. UDP-D-xylose + G13094 <=> UDP + G13095 (R12244, EC 2.4.2.61). Catalysed by alpha-dystroglycan beta1,4-xylosyltransferase: RXYLT1 (141944233).
9. (GalNAc)1 (GlcNAc)1 (Man)1 (Rib-ol)2 (Xyl)1 (P)3 (Ser/Thr)1 => (GalNAc)1 (GlcA)1 (GlcNAc)1 (Man)1 (Rib-ol)2 (Xyl)1 (P)3 (Ser/Thr)1. Reaction R12296.
10. (GalNAc)1 (GlcA)1 (GlcNAc)1 (Man)1 (Rib-ol)2 (Xyl)1 (P)3 (Ser/Thr)1 => (GalNAc)1 (GlcA)1 (GlcNAc)1 (Man)1 (Rib-ol)2 (Xyl)2 (P)3 (Ser/Thr)1. G13096 + UDP-D-xylose <=> G13097 + UDP (R12297, EC 2.4.2.-). Catalysed by glycosyltransferase-like protein LARGE: LARGE2 (141943109), LARGE1 (141944565).
11. (GalNAc)1 (GlcA)1 (GlcNAc)1 (Man)1 (Rib-ol)2 (Xyl)2 (P)3 (Ser/Thr)1 => (GalNAc)1 (GlcA)2 (GlcNAc)1 (Man)1 (Rib-ol)2 (Xyl)2 (P)3 (Ser/Thr)1. G13097 + UDP-D-glucuronate <=> G13098 + UDP (R12298, EC 2.4.1.-). Catalysed by glycosyltransferase-like protein LARGE: LARGE2, LARGE1.

## Further reactions
- (Man)1 (Ser/Thr)1 => (GlcNAc)1 (Man)1 (Ser/Thr)1. UDP-N-acetyl-D-glucosamine + G13027 <=> UDP + G13026 (R07619, EC 2.4.1.-). Catalysed by beta-1,2-N-acetylglucosaminyltransferase: POMGNT1 (141946418).
- (GlcNAc)1 (Man)1 (Ser/Thr)1 => (GlcNAc)2 (Man)1 (Ser/Thr)1. UDP-N-acetyl-D-glucosamine + G13026 <=> UDP + G13028 (R07621, EC 2.4.1.-). Catalysed by mannosyl alpha-1,6-glycoprotein beta-1,6-N-acetyl-glucosaminyltransferase, isozyme B: MGAT5B (141951983).

## Other genes on the map
- ST3GAL3 (141946459): N-acetyllactosaminide alpha-2,3-sialyltransferase (sialyltransferase 6) [K00781; EC 2.4.3.6]
- FUT9 (141940722): 4-galactosyl-N-acetylglucosaminide 3-alpha-L-fucosyltransferase [K03663; EC 2.4.1.152]
- B4GALT1 (141938200): beta-1,4-galactosyltransferase 1 [K07966; EC 2.4.1.22, 2.4.1.90, 2.4.1.38, 2.4.1.-]
- B4GALT2 (141946453): beta-1,4-galactosyltransferase 2 [K07967; EC 2.4.1.22, 2.4.1.90, 2.4.1.38, 2.4.1.-]
- 141936273: beta-1,4-galactosyltransferase 3 [K07968; EC 2.4.1.90, 2.4.1.38, 2.4.1.-]
- B4GALT3 (141936487): beta-1,4-galactosyltransferase 3 [K07968; EC 2.4.1.90, 2.4.1.38, 2.4.1.-]
- CHST10 (141939399): carbohydrate 3-sulfotransferase 10 [K09674; EC 2.8.2.-]
- B3GAT2 (141940634): galactosylgalactosylxylosylprotein 3-beta-glucuronosyltransferase 2 [K10157; EC 2.4.1.135]

This pathway is Mannose type O-glycan biosynthesis - Strix uralensis (Ural owl).
KEGG pathway sura00515
Class: Metabolism > Glycan biosynthesis and metabolism

Biosynthesis of mammalian O-mannosyl glycans is initiated by the transfer of mannose from mannose-P-Dol to serine or threonine residue, followed by extensions with N-acetylglucosamine (GlcNAc) and galactose (Gal) to generate core M1, M2 and M3 glycans. Core M1 and M2 glycans can then be further attached by fucose residues, sialic acid terminals and sulfatded glucuroinc acid terminals. Core M3 glycan is involved in the synthesis of alpha-dystroglycan, a heavily glycosylated protein found in muscle and brain tissues. Core M3 glycan contains a tandem repeat of ribitol 5-phosphate (Rbo5P) and -alpha3-GlcA-beta3-Xyl- repeating structures. Defects of genes encoding core glycans and modified core M3 glycans are associated with various congenital diseases, such as muscular dystrophies caused by reduced O-mannosylation of alpha-dystroglycan in skeletal muscles.
